ubiquinol-10 biosynthesis (eukaryotic) in Chrysoparadoxa australica
Subsystem of phaeogem Chrysoparadoxa australica, a genome-scale metabolic model of Chrysoparadoxa australica. It holds 6 reactions and 24 genes.

reaction | equation | compartment | EC | gene rule | PMID
decaprenyl synthase | (2E,6E)-farnesyl diphosphate + 7 3-methylbut-3-en-1-yl diphosphate => all-trans-decaprenyl diphosphate + 7 diphosphate | cytosol | - | (C_australica_Contig_89_6_1) or (C_australica_Contig_2350_1_1) | -
4-hydroxybenzoate decaprenyltransferase | all-trans-decaprenyl diphosphate + 4-Hydroxybenzoate => 4-hydroxy-3-decaprenylbenzoate + diphosphate | cytosol | - | (C_australica_Contig_2133_2_1 and C_australica_Contig_21208_1_1) or (C_australica_Contig_21208_1_1) or (C_australica_Contig_2133_2_1) or (C_australica_Contig_269_13_2) | -
RXN-9279 | 4-hydroxy-3-decaprenylbenzoate + dioxygen + NADPH + H+ => 3,4-dihydroxy-5-all-trans-decaprenylbenzoate + H2O + NADP+ | cytosol | - | C_australica_Contig_727_4_1 | -
3-decaprenyl-4,5-dihydroxybenzoate methyltransferase | S-adenosyl-L-methionine + 3,4-dihydroxy-5-all-trans-decaprenylbenzoate => H+ + 3-methoxy-4-hydroxy-5-all-trans-decaprenylbenzoate + S-adenosyl-L-homocysteine | cytosol | - | (C_australica_Contig_143_34_1) or (C_australica_Contig_7802_2_1 and C_australica_Contig_8302_1_1) or (C_australica_Contig_1287_3_1) | -
RXN-9235 | S-adenosyl-L-methionine + all trans-decaprenyl-2-methoxy-6-1,4-benzoquinol => H+ + 6-methoxy-3-methyl-2-all-trans-decaprenyl-1,4-benzoquinol + S-adenosyl-L-homocysteine | cytosol | - | (C_australica_Contig_88_12_1) or (C_australica_Contig_18731_1_1 and C_australica_Contig_12729_1_1) or (C_australica_Contig_18731_1_1 and C_australica_Contig_12729_1_1 and C_australica_Contig_88_12_1) or (C_australica_Contig_340_9_1) or (C_australica_Contig_434_3_1) or (C_australica_Contig_1742_2_1) or (C_australica_Contig_338_6_1) or (C_australica_Contig_2_3_1) or (C_australica_Contig_330_22_1) or (C_australica_Contig_210_16_1) | -
3-demethylubiquinone-10 3-O-methyltransferase | S-adenosyl-L-methionine + 3-demethylubiquinol-10 => H+ + ubiquinol-10 + S-adenosyl-L-homocysteine | cytosol | - | (C_australica_Contig_143_34_1) or (C_australica_Contig_792_7_1) or (C_australica_Contig_659_9_1) or (C_australica_Contig_7802_2_1 and C_australica_Contig_8302_1_1) or (C_australica_Contig_563_4_1) or (C_australica_Contig_8302_1_1) or (C_australica_Contig_7802_2_1) or (C_australica_Contig_7725_1_1) | -

Genes: C_australica_Contig_89_6_1, C_australica_Contig_2350_1_1, C_australica_Contig_2133_2_1, C_australica_Contig_21208_1_1, C_australica_Contig_269_13_2, C_australica_Contig_88_12_1, C_australica_Contig_18731_1_1, C_australica_Contig_12729_1_1, C_australica_Contig_340_9_1, C_australica_Contig_434_3_1, C_australica_Contig_1742_2_1, C_australica_Contig_338_6_1, C_australica_Contig_2_3_1, C_australica_Contig_330_22_1, C_australica_Contig_210_16_1, C_australica_Contig_143_34_1, C_australica_Contig_792_7_1, C_australica_Contig_659_9_1, C_australica_Contig_7802_2_1, C_australica_Contig_8302_1_1, C_australica_Contig_563_4_1, C_australica_Contig_7725_1_1, C_australica_Contig_727_4_1, C_australica_Contig_1287_3_1